AGORA2 Lautropia mirabilis ATCC 51599: Inositol phosphate metabolism
Organism: Lautropia mirabilis ATCC 51599
4 reactions and 2 genes.
Reactions are grouped by the subsystem they have in other AGORA2 strains.

- D-2,3-Diketo 4-deoxy-epi-inositol + Water -> 5-Deoxy glucuronic acid + proton in the cytoplasm. D-2,3-Dikety 4-deoxy-epi-inisitol dehydratase (EC 3.7.1.22), encoded by g.3587.peg.164.
- Water + 1D-myo-inositol 1-phosphate(2-) -> myo-inositol + hydrogenphosphate in the cytoplasm. Myo-Inositol 1-Phosphatase (EC 3.1.3.25), encoded by g.3587.peg.2458.
- Water + 1D-myo-inositol 3-phosphate(2-) -> myo-inositol + hydrogenphosphate in the cytoplasm. Myo-Inositol 3-Phosphatase (EC 3.1.3.25), encoded by g.3587.peg.2458.
- Water + 1D-myo-inositol 4-phosphate(2-) -> myo-inositol + hydrogenphosphate in the cytoplasm. Myo-Inositol 4-Phosphatase (EC 3.1.3.25), encoded by g.3587.peg.2458.